Siroheme biosynthesis in Aspergillus niger CBS 513.88

Class: Porphyrin-containing compound metabolism. Proteins placed by automatic annotation (unreviewed entries).

Sub-pathway: sirohydrochlorin from precorrin-2
Step 1 of 1: precorrin-2 dehydrogenase (EC 1.3.1.76). Genes: An07g02200 (A2QMI3)
  precorrin-2 + NAD(+) = sirohydrochlorin + NADH + 2 H(+) [RHEA:15613]
